# Adrenergic signaling in cardiomyocytes - Nematolebias whitei (Rio pearlfish)
KEGG pathway nwh04261
Organism: Nematolebias whitei (Rio pearlfish) (Eukaryotes > Animals > Fishes > other Teleostei)
Projected from a reference pathway through KEGG orthologs, so not all of it need apply to this organism.
Class: Organismal Systems > Circulatory system

Cardiac myocytes express at least six subtypes of adrenergic receptor (AR) which include three subtypes of beta-AR (beta-1, beta-2, beta-3) and three subtypes of the alpha-1-AR (alpha-1A, alpha-1B, and alpha-1C). In the human heart the beta-1-AR is the pre- dominate receptor. Acute sympathetic stimulation of cardiac beta-1-ARs induces positive inotropic and chronotropic effects, the most effective mechanism to acutely increase output of the heart, by coupling to Gs, formation of cAMP by adenylyl cyclase (AC), and PKA- dependent phosphorylation of various target proteins (e.g., ryanodine receptor [RyR]; phospholamban [PLB], troponin I [TnI], and the L-type Ca2+ channel [LTCC]). Chronic beta-1-AR stimulation is detrimental and induces cardiomyocyte hypertrophy and apoptosis. beta-2-AR coupled to Gs exerts a proapoptotic action as well as beta-1-AR, while beta-2-AR coupled to Gi exerts an antiapoptotic action.

Interactions and regulation (reference wiring, genes placed by orthology)
Key: -> activation, -| inhibition, => induced expression, =| repressed expression, --- binding, -+- dissociation, ..> indirect effect, -/- lost interaction, ... state change.
L-Noradrenaline -> adrb1; adrb2a/119420853 [ADRB2]
adrb1 -> gnas/119411849 [GNAS]
gnas/119411849 [GNAS] -> adcy1a group (adcy1a, adcy2a, adcy2b, adcy5, adcy7, adcy8, adcy9a, 119415057 [ADCY1], 119418144 [ADCY3], 119410425 [ADCY3], 119417525 [ADCY6], 119417632 [ADCY6], si:ch211-132f19.7, 119420989 [ADCY9])
adcy1a group -> rapgef3/rapgef4a/119414635 [RAPGEF4]
rapgef3/rapgef4a/119414635 [RAPGEF4] -> mapk14b group (mapk14b, mapk14a, mapk13, mapk11, mapk12b, mapk12a, zgc:171775)
adrb2a/119420853 [ADRB2] -> gnas/119411849 [GNAS]; gnai2b group (gnai2b, gnai3, gnai1, 119416252 [GNAI], 119412835 [GNAI])
gnai2b group -> mapk3/mapk1; pik3cg group (pik3cg, pik3r5, si:rp71-17i16.5, 119421506 [PIK3R5_6], 119422493 [PIK3R5_6])
pik3cg group -> akt3b group (akt3b, akt3a, akt1, akt2)
L-Adrenaline -> adrb1; adrb2a/119420853 [ADRB2]
Isoproterenol -> adrb1; adrb2a/119420853 [ADRB2]
kcnk2a/119418196 [KCNK2] --- popdc2/popdc3
3',5'-Cyclic AMP -> prkacaa group (prkacaa, prkacba, prkacab, prkacbb); popdc2/popdc3
prkacaa group -> atp1a3b group (atp1a3b, atp1a1a.4, atp1a2a, atp1a3a, atp1b1a, atp1b4, atp1b3a, atp1b2b, atp1b1b, atp1b2a, 119428748 [ATP1A], 119410819 [ATP1B]); slc9a1a/119425950 [SLC9A1]; kcnq1.1/119409838 [KCNE1]; atp2b2 group (atp2b2, atp2b3b, atp2b1a, 119416045 [ATP2B], 119412049 [ATP2B]); slc8a3 group (slc8a3, slc8a1b, slc8a4b, slc8a2a, slc8a2b, slc8a4a, 119422304 [SLC8A]); scn1bb group (scn1bb, scn1ba, scn4bb, 119426451 [SCN5A], 119414954 [SCN5A], si:ch211-225p5.8, 119411117 [SCN4B]); cacna1c group (cacna1c, cacna1da, cacna1db, cacnb1, cacnb2a, cacnb3b, cacnb3a, cacna2d1a, cacna2d2a, cacna2d3, cacna2d4a, cacng2a, cacng3b, cacng3a, cacng5a, cacng6b, cacng7b, cacng7a, 119417562 [CACNA1F], 119417628 [CACNA1S], 119428723 [CACNB4], 119416037 [CACNA2D1], 119412468 [CACNA2D2], 119417259 [CACNA2D3], 119416071 [CACNA2D4], 119421609 [CACNG1], 119422923 [CACNG1], 119422421 [CACNG2], 119421137 [CACNG4], 119422403 [CACNG4], 119426181 [CACNG6], 119425521 [CACNG8], 119429476 [CACNG8]); ryr2a/ryr2b; pln1; 119412779 [PPP1R1A]; creb1b group (creb1b, atf2, atf4b, atf4a, creb3l3a, creb3l3l, creb3l2, creb3l1, creb5b, atf6b, 119428635 [CREB1], 119414622 [CREB3], 119426107 [CREB5]) (phosphorylation)
pln1 --- atp2a1 group (atp2a1, atp2a1l, atp2a2b, 119414139 [ATP2A], 119420323 [ATP2A])
119412779 [PPP1R1A] -| ppp1caa group (ppp1caa, ppp1cab, ppp1cc, 119408360 [PPP1C], 119427307 [PPP1C], 119418592 [PPP1C])
ppp1caa group -> pln1 (dephosphorylation)
ppp2cab group (ppp2cab, ppp2r1bb, ppp2r2ca, ppp2r2aa, ppp2r3c, ppp2r3b, ppp2r5cb, ppp2r5a, ppp2r5eb, ppp2r5ca, ppp2r5d, ppp2r5b, 119408500 [PPP2C], 119413777 [PPP2C], 119408454 [PPP2R2], 119408543 [PPP2R2], 119424638 [PPP2R2], 119430220 [PPP2R2], 119427640 [PPP2R3]) -| cacna1c group; ryr2a/ryr2b (dephosphorylation)
Calcium cation -> calm1b group (calm1b, calm3a, 119426841 [CALM], 119427283 [CALM]); ryr2a/ryr2b
calm1b group -> camk2d2 group (camk2d2, camk2d1, camk2g2, camk2b1, camk2a, 119424051 [CAMK2], 119425070 [CAMK2])
camk2d2 group -> scn1bb group; cacna1c group; ryr2a/ryr2b (phosphorylation)
ppp1caa group -| cacna1c group; ryr2a/ryr2b (dephosphorylation)
Calcium cation --- tnnc1a/119417564 [TNNC1]
tnnc1a/119417564 [TNNC1] --- tnnt2d group (tnnt2d, tnnt2a, tnnt2b, tnnt2c, tnnt2e)
tnnt2d group -+- acta1a group (acta1a, acta1b, actc1a, 119427281 [ACTC1], 119427288 [ACTC1])
acta1a group --- myh6 group (myh6, myl2a, myl2b, myl13, 119414997 [MYH6_7], 119415000 [MYH6_7], 119424670 [MYL4])
ppp2cab group -| 119412779 [PPP1R1A] (dephosphorylation)
crema -| bcl2b; creb1b group
L-Noradrenaline -> adra1aa group (adra1aa, adra1ab, adra1d, 119409024 [ADRA1B])
adra1aa group -> 119413945 [GNAQ]/119424498 [GNAQ]
119413945 [GNAQ]/119424498 [GNAQ] -> plcb2 group (plcb2, plcb3, 119413479 [PLCB], 119418479 [PLCB])
plcb2 group -> Diacylglycerol; D-myo-Inositol 1,4,5-trisphosphate
Diacylglycerol -> prkcaa/119421632 [PRKCA]
prkcaa/119421632 [PRKCA] -> 119412779 [PPP1R1A] (phosphorylation)
prkcaa/119421632 [PRKCA] -> mapk3/mapk1
mapk3/mapk1 -> rps6ka5
rps6ka5 -> creb1b group (phosphorylation)
L-Adrenaline -> adra1aa group
agt -> agtr2/119426883 [AGTR1]
agtr2/119426883 [AGTR1] -> 119413945 [GNAQ]/119424498 [GNAQ]
tpm1 group (tpm1, tpm2, tpm4a, 119423329 [TPM1], 119409210 [TPM3], 119429325 [TPM3], 119429554 [TPM3], 119429557 [TPM3], 119415210 [TPM4]) --- acta1a group
Calcium cation -> prkcaa/119421632 [PRKCA]

Genes
adrb1 (119423646): beta-1 adrenergic receptor [K04141]
adrb2a (119409101): adrenoceptor beta 2, surface a [K04142]
119420853: beta-2 adrenergic receptor [K04142]
119411849: guanine nucleotide-binding protein G(s) subunit alpha [K04632]
gnas (119417683): guanine nucleotide-binding protein G(s) subunit alpha [K04632]
adcy1a (119407638): adenylate cyclase type 1 [K08041; EC 4.6.1.1]
119415057: LOW QUALITY PROTEIN: adenylate cyclase type 1-like [K08041; EC 4.6.1.1]
adcy2a (119410353): adenylate cyclase type 2 [K08042; EC 4.6.1.1]
adcy2b (119425622): adenylate cyclase type 2b [K08042; EC 4.6.1.1]
119418144: adenylate cyclase type 3-like [K08043; EC 4.6.1.1]
119410425: adenylate cyclase type 3 [K08043; EC 4.6.1.1]
adcy5 (119419477): adenylate cyclase type 5 [K08045; EC 4.6.1.1]
119417525: adenylate cyclase type 6 [K08046; EC 4.6.1.1]
119417632: adenylate cyclase type 6 [K08046; EC 4.6.1.1]
adcy7 (119426404): adenylate cyclase type 7 [K08047; EC 4.6.1.1]
si:ch211-132f19.7 (119428743): adenylate cyclase type 8 [K08048; EC 4.6.1.1]
adcy8 (119415271): adenylate cyclase type 8 [K08048; EC 4.6.1.1]
119420989: adenylate cyclase type 9 [K08049; EC 4.6.1.1]
adcy9a (119423075): adenylate cyclase type 9 [K08049; EC 4.6.1.1]
popdc2 (119419361): popeye domain-containing 2 [K26206]
popdc3 (119410433): popeye domain-containing protein 3 [K26207]
119418196: potassium channel subfamily K member 2-like [K04913]
kcnk2a (119426018): potassium channel subfamily K member 2 [K04913]
prkacaa (119421717): protein kinase, cAMP-dependent, catalytic, alpha, genome duplicate a [K04345; EC 2.7.11.11]
prkacba (119407776): protein kinase, cAMP-dependent, catalytic, beta a isoform X1 [K04345; EC 2.7.11.11]
prkacab (119422780): cAMP-dependent protein kinase catalytic subunit alpha [K04345; EC 2.7.11.11]
prkacbb (119415051): protein kinase, cAMP-dependent, catalytic, beta b [K04345; EC 2.7.11.11]
atp1a3b (119409315): sodium/potassium-transporting ATPase subunit alpha-3b [K01539; EC 7.2.2.13]
119428748: sodium/potassium-transporting ATPase subunit alpha-1 [K01539; EC 7.2.2.13]
atp1a1a.4 (119428755): sodium/potassium-transporting ATPase subunit alpha-1a.4 [K01539; EC 7.2.2.13]
atp1a2a (119415241): sodium/potassium-transporting ATPase subunit alpha-2 [K01539; EC 7.2.2.13]
atp1a3a (119425815): sodium/potassium-transporting ATPase subunit alpha-3a [K01539; EC 7.2.2.13]
atp1b1a (119430811): sodium/potassium-transporting ATPase subunit beta-1a [K01540]
atp1b4 (119408866): protein ATP1B4 [K01540]
atp1b3a (119415041): sodium/potassium-transporting ATPase subunit beta-3a [K01540]
atp1b2b (119420164): sodium/potassium-transporting ATPase subunit beta-2b isoform X1 [K01540]
atp1b1b (119429163): sodium/potassium-transporting ATPase subunit beta-1b [K01540]
atp1b2a (119410422): sodium/potassium-transporting ATPase subunit beta-2a [K01540]
119410819: sodium/potassium-transporting ATPase subunit beta-3 [K01540]
slc9a1a (119409909): Na(+)/H(+) exchanger beta [K05742]
119425950: Na(+)/H(+) exchanger beta [K05742]
kcnq1.1 (119426912): potassium voltage-gated channel subfamily KQT member 1.1 [K04926]
119409838: potassium voltage-gated channel subfamily E member 1 [K04894]
119416045: plasma membrane calcium-transporting ATPase 1 isoform X1 [K05850; EC 7.2.2.10]
atp2b2 (119411836): plasma membrane calcium-transporting ATPase 2 isoform X1 [K05850; EC 7.2.2.10]
119412049: plasma membrane calcium-transporting ATPase 1 isoform X1 [K05850; EC 7.2.2.10]
atp2b3b (119417770): plasma membrane calcium-transporting ATPase 3b [K05850; EC 7.2.2.10]
atp2b1a (119428106): plasma membrane calcium-transporting ATPase 1a [K05850; EC 7.2.2.10]
119422304: sodium/calcium exchanger 1 isoform X1 [K05849]
slc8a3 (119427036): sodium/calcium exchanger 3 [K05849]
slc8a1b (119413248): sodium/calcium exchanger 1b isoform X1 [K05849]
slc8a4b (119409752): solute carrier family 8 member 4b [K05849]
slc8a2a (119420242): sodium/calcium exchanger 2a isoform X1 [K05849]
slc8a2b (119410776): sodium/calcium exchanger 2b [K05849]
slc8a4a (119420624): solute carrier family 8 member 4a [K05849]
119426451: sodium channel protein type 2 subunit alpha-like [K04838]
119414954: sodium channel protein type 4 subunit alpha B-like [K04838]
si:ch211-225p5.8 (119409839): sodium channel subunit beta-1 [K04845]
scn1bb (119425832): sodium channel, voltage-gated, type I, beta b [K04845]
scn1ba (119409256): sodium channel, voltage-gated, type I, beta a [K04845]
119411117: sodium channel subunit beta-4-like [K04848]
scn4bb (119420666): sodium channel, voltage-gated, type IV, beta b [K04848]
cacna1c (119428184): voltage-dependent L-type calcium channel subunit alpha-1C [K04850]
cacna1da (119411902): calcium channel, voltage-dependent, L type, alpha 1D subunit, a [K04851]
cacna1db (119417689): voltage-dependent L-type calcium channel subunit alpha-1D [K04851]
119417562: voltage-dependent L-type calcium channel subunit alpha-1D [K04853]
119417628: dihydropyridine-sensitive L-type skeletal muscle calcium channel subunit alpha-1 [K04857]
cacnb1 (119421878): voltage-dependent L-type calcium channel subunit beta-1 isoform X1 [K04862]
cacnb2a (119426756): voltage-dependent L-type calcium channel subunit beta-2a [K04863]
cacnb3b (119417281): voltage-dependent L-type calcium channel subunit beta-4 [K04864]
cacnb3a (119417523): voltage-dependent L-type calcium channel subunit beta-3a [K04864]
119428723: voltage-dependent L-type calcium channel subunit beta-4 [K04865]
119416037: voltage-dependent calcium channel subunit alpha-2/delta-1 [K04858]
cacna2d1a (119428490): voltage-dependent calcium channel subunit alpha-2/delta-1a [K04858]
cacna2d2a (119411804): voltage-dependent calcium channel subunit alpha-2/delta-2a [K04859]
119412468: LOW QUALITY PROTEIN: voltage-dependent calcium channel subunit alpha-2/delta-2-like [K04859]
119417259: voltage-dependent calcium channel subunit alpha-2/delta-3 [K04860]
cacna2d3 (119412820): voltage-dependent calcium channel subunit alpha-2/delta-3 [K04860]
119416071: voltage-dependent calcium channel subunit alpha-2/delta-4 [K04861]
cacna2d4a (119428230): voltage-dependent calcium channel subunit alpha-2/delta-4 [K04861]
119421609: voltage-dependent calcium channel gamma-1 subunit-like [K04866]
119422923: voltage-dependent calcium channel gamma-1 subunit [K04866]
cacng2a (119421318): calcium channel, voltage-dependent, gamma subunit 2a [K04867]
119422421: voltage-dependent calcium channel gamma-2 subunit [K04867]
cacng3b (119422161): voltage-dependent calcium channel gamma-3 subunit [K04868]
cacng3a (119422890): voltage-dependent calcium channel gamma-3 subunit [K04868]
119421137: voltage-dependent calcium channel gamma-4 subunit-like [K04869]
119422403: voltage-dependent calcium channel gamma-4 subunit-like [K04869]
cacng5a (119422404): calcium channel, voltage-dependent, gamma subunit 5a isoform X1 [K04870]
119426181: voltage-dependent calcium channel gamma-6 subunit [K04871]
cacng6b (119409974): voltage-dependent calcium channel gamma-6 subunit [K04871]
cacng7b (119409976): LOW QUALITY PROTEIN: voltage-dependent calcium channel gamma-7 subunit [K04872]
cacng7a (119425289): calcium channel, voltage-dependent, gamma subunit 7a [K04872]
119425521: voltage-dependent calcium channel gamma-8 subunit [K04873]
119429476: voltage-dependent calcium channel gamma-8 subunit [K04873]
119426841: calmodulin-like protein 4 [K02183]
119427283: calmodulin-1 [K02183]
calm1b (119418447): calmodulin-1b [K02183]
calm3a (119410622): calmodulin 3a (phosphorylase kinase, delta) [K02183]
camk2d2 (119430807): calcium/calmodulin-dependent protein kinase type II delta 2 chain [K04515; EC 2.7.11.17]
camk2d1 (119407951): calcium/calmodulin-dependent protein kinase type II delta 1 chain [K04515; EC 2.7.11.17]
camk2g2 (119413111): calcium/calmodulin-dependent protein kinase type II subunit gamma isoform X1 [K04515; EC 2.7.11.17]
camk2b1 (119413809): calcium/calmodulin-dependent protein kinase (CaM kinase) II beta 1 isoform X1 [K04515; EC 2.7.11.17]
119424051: calcium/calmodulin-dependent protein kinase type II subunit gamma isoform X1 [K04515; EC 2.7.11.17]
119425070: calcium/calmodulin-dependent protein kinase type II subunit beta [K04515; EC 2.7.11.17]
camk2a (119420360): calcium/calmodulin-dependent protein kinase type II subunit alpha [K04515; EC 2.7.11.17]
ryr2a (119424109): LOW QUALITY PROTEIN: ryanodine receptor 2 [K04962]
ryr2b (119430102): LOW QUALITY PROTEIN: ryanodine receptor 2 [K04962]
119408500: serine/threonine-protein phosphatase 2A catalytic subunit beta isoform [K04382; EC 3.1.3.16]
119413777: serine/threonine-protein phosphatase 2A catalytic subunit beta isoform [K04382; EC 3.1.3.16]
ppp2cab (119420453): serine/threonine-protein phosphatase 2A catalytic subunit alpha isoform [K04382; EC 3.1.3.16]
ppp2r1bb (119411232): serine/threonine-protein phosphatase 2A 65 kDa regulatory subunit A beta isoform [K03456]
ppp2r2ca (119408150): protein phosphatase 2, regulatory subunit B, gamma a [K04354]
119408454: serine/threonine-protein phosphatase 2A 55 kDa regulatory subunit B gamma isoform isoform X1 [K04354]
119408543: serine/threonine-protein phosphatase 2A 55 kDa regulatory subunit B beta isoform [K04354]
ppp2r2aa (119413490): serine/threonine-protein phosphatase 2A 55 kDa regulatory subunit B alpha isoform [K04354]
119424638: serine/threonine-protein phosphatase 2A 55 kDa regulatory subunit B alpha isoform [K04354]
119430220: serine/threonine-protein phosphatase 2A 55 kDa regulatory subunit B delta isoform [K04354]
119427640: serine/threonine-protein phosphatase 2A regulatory subunit B'' subunit alpha [K11583]
ppp2r3c (119427908): serine/threonine-protein phosphatase 2A regulatory subunit B'' subunit gamma [K11583]
ppp2r3b (119419692): serine/threonine-protein phosphatase 2A regulatory subunit B'' subunit beta [K11583]
ppp2r5cb (119418493): protein phosphatase 2, regulatory subunit B', gamma b isoform X1 [K11584]
ppp2r5a (119418578): serine/threonine-protein phosphatase 2A 56 kDa regulatory subunit alpha isoform [K11584]
ppp2r5eb (119427486): protein phosphatase 2, regulatory subunit B', epsilon [K11584]
ppp2r5ca (119427509): serine/threonine-protein phosphatase 2A 56 kDa regulatory subunit gamma isoform isoform X1 [K11584]
ppp2r5d (119413653): serine/threonine-protein phosphatase 2A 56 kDa regulatory subunit delta isoform [K11584]
ppp2r5b (119409591): serine/threonine-protein phosphatase 2A 56 kDa regulatory subunit beta isoform [K11584]
ppp1caa (119421853): protein phosphatase 1, catalytic subunit, alpha isozyme a [K06269; EC 3.1.3.16]
119408360: serine/threonine-protein phosphatase PP1-beta catalytic subunit [K06269; EC 3.1.3.16]
119427307: serine/threonine-protein phosphatase PP1-beta catalytic subunit [K06269; EC 3.1.3.16]
119418592: serine/threonine-protein phosphatase PP1-beta catalytic subunit [K06269; EC 3.1.3.16]
ppp1cab (119423989): protein phosphatase 1, catalytic subunit, alpha isozyme b [K06269; EC 3.1.3.16]
ppp1cc (119414132): serine/threonine-protein phosphatase PP1-gamma catalytic subunit A [K06269; EC 3.1.3.16]
tnnc1a (119416786): troponin C type 1a (slow) [K05865]
119417564: troponin C, slow skeletal and cardiac muscles-like [K05865]
tnnt2d (119416395): troponin T2d, cardiac [K12045]
tnnt2a (119416931): troponin T type 2a (cardiac) [K12045]
tnnt2b (119412459): troponin T, cardiac muscle isoforms isoform X1 [K12045]
tnnt2c (119428219): troponin T2c, cardiac [K12045]
tnnt2e (119428469): troponin T2e, cardiac [K12045]
tpm1 (119416294): tropomyosin alpha-1 chain isoform X1 [K10373]
119423329: tropomyosin alpha-1 chain isoform X1 [K10373]
tpm2 (119424715): tropomyosin beta chain [K10373]
119409210: tropomyosin alpha-4 chain [K09290]
119429325: tropomyosin alpha-3 chain [K09290]
119429554: tropomyosin alpha-3 chain [K09290]
119429557: tropomyosin alpha-3 chain [K09290]
tpm4a (119430660): tropomyosin 4a isoform X1 [K10375]
119415210: tropomyosin alpha-1 chain isoform X1 [K10375]
acta1a (119422625): actin alpha 1, skeletal muscle a isoform X1 [K12314]
acta1b (119423215): actin alpha 1, skeletal muscle b [K12314]
119427281: actin, alpha cardiac muscle [K12314]
119427288: actin, alpha cardiac muscle 1 [K12314]
actc1a (119418606): actin, alpha cardiac muscle 1a [K12314]
myh6 (119418656): myosin-6 [K17751]
119414997: myosin-7 [K17751]
119415000: myosin-7 [K17751]
myl2a (119412224): myosin regulatory light chain 2a [K10351]
myl2b (119414137): myosin, light chain 2b, regulatory, cardiac, slow [K10351]
myl13 (119414677): myosin, light chain 13 [K12749]
119424670: myosin light chain 4 [K12750]
pln1 (119428680): cardiac phospholamban [K05852]
atp2a1 (119421576): sarcoplasmic/endoplasmic reticulum calcium ATPase 1 [K05853; EC 7.2.2.10]
atp2a1l (119423990): ATPase sarcoplasmic/endoplasmic reticulum Ca2+ transporting 1, like isoform X1 [K05853; EC 7.2.2.10]
119414139: sarcoplasmic/endoplasmic reticulum calcium ATPase 2 [K05853; EC 7.2.2.10]
atp2a2b (119424447): sarcoplasmic/endoplasmic reticulum calcium ATPase 2b [K05853; EC 7.2.2.10]
119420323: sarcoplasmic/endoplasmic reticulum calcium ATPase 3 [K05853; EC 7.2.2.10]
agt (119418955): angiotensinogen [K09821]
119426883: type-1A angiotensin II receptor-like [K04166]
agtr2 (119409124): type-2 angiotensin II receptor [K04167]
adra1aa (119413493): adrenoceptor alpha 1Aa [K04135]
adra1ab (119425145): alpha-1A adrenergic receptor isoform X1 [K04135]
119409024: alpha-1A adrenergic receptor-like [K04136]
adra1d (119408096): alpha-1D adrenergic receptor [K04137]
119413945: guanine nucleotide-binding protein G(q) subunit alpha [K04634]
119424498: guanine nucleotide-binding protein G(q) subunit alpha [K04634]
plcb2 (119427438): 1-phosphatidylinositol 4,5-bisphosphate phosphodiesterase beta-2 [K05858; EC 3.1.4.11]
119413479: 1-phosphatidylinositol 4,5-bisphosphate phosphodiesterase beta-1 [K05858; EC 3.1.4.11]
119418479: 1-phosphatidylinositol 4,5-bisphosphate phosphodiesterase beta-4 [K05858; EC 3.1.4.11]
plcb3 (119409287): 1-phosphatidylinositol 4,5-bisphosphate phosphodiesterase beta-3 [K05858; EC 3.1.4.11]
119421632: protein kinase C alpha type [K02677; EC 2.7.11.13]
prkcaa (119422396): protein kinase C, alpha, a isoform X1 [K02677; EC 2.7.11.13]
119412779: protein phosphatase 1 regulatory subunit 1A-like [K08050]
mapk3 (119421578): mitogen-activated protein kinase 3 isoform X1 [K04371; EC 2.7.11.24]
mapk1 (119413751): mitogen-activated protein kinase 1 [K04371; EC 2.7.11.24]
rps6ka5 (119427368): ribosomal protein S6 kinase alpha-5 [K04445; EC 2.7.11.1]
creb1b (119418938): cyclic AMP-responsive element-binding protein 1b [K05870]
119428635: cyclic AMP-responsive element-binding protein 1 [K05870]
atf2 (119419612): cyclic AMP-dependent transcription factor ATF-2 [K04450]
atf4b (119422100): activating transcription factor 4b [K04374]
atf4a (119422427): cyclic AMP-dependent transcription factor ATF-4 [K04374]
creb3l3a (119430713): cyclic AMP-responsive element-binding protein 3-like protein 3-A [K09048]
creb3l3l (119413291): cAMP responsive element binding protein 3-like 3 like [K09048]
creb3l2 (119428369): cyclic AMP-responsive element-binding protein 3-like protein 2 [K09048]
119414622: cyclic AMP-responsive element-binding protein 3-like protein 3-B [K09048]
creb3l1 (119428866): cyclic AMP-responsive element-binding protein 3-like protein 1 [K09048]
creb5b (119410110): cyclic AMP-responsive element-binding protein 5 [K09047]
119426107: cyclic AMP-responsive element-binding protein 5 [K09047]
atf6b (119425887): cyclic AMP-dependent transcription factor ATF-6 beta [K09049]
crema (119414809): cAMP-responsive element modulator isoform X1 [K09052]
bcl2b (119415072): apoptosis regulator Bcl-2 [K02161]
rapgef3 (119416619): rap guanine nucleotide exchange factor 3 [K08014]
rapgef4a (119419154): rap guanine nucleotide exchange factor 4 isoform X1 [K04351]
119414635: rap guanine nucleotide exchange factor 4 [K04351]
mapk14b (119411666): mitogen-activated protein kinase 14B isoform X1 [K04441; EC 2.7.11.24]
mapk14a (119417639): mitogen-activated protein kinase 14A isoform X1 [K04441; EC 2.7.11.24]
mapk13 (119417725): mitogen-activated protein kinase 13 [K04441; EC 2.7.11.24]
zgc:171775 (119417736): STKc_p38 domain-containing protein [K04441; EC 2.7.11.24]
mapk11 (119428581): mitogen-activated protein kinase 11 [K04441; EC 2.7.11.24]
mapk12b (119428582): mitogen-activated protein kinase 12b [K04441; EC 2.7.11.24]
mapk12a (119415605): mitogen-activated protein kinase 12 [K04441; EC 2.7.11.24]
gnai2b (119411793): guanine nucleotide-binding protein G(i) subunit alpha-2b [K04630]
119416252: guanine nucleotide-binding protein G(i) subunit alpha-1 [K04630]
119412835: guanine nucleotide-binding protein G(i) subunit alpha-2-like [K04630]
gnai3 (119417645): guanine nucleotide-binding protein G(i) subunit alpha [K04630]
gnai1 (119428247): guanine nucleotide-binding protein G(i) subunit alpha-1 [K04630]
si:rp71-17i16.5 (119417338): phosphatidylinositol 4,5-bisphosphate 3-kinase catalytic subunit gamma isoform [K21289; EC 2.7.1.153]
pik3cg (119428023): phosphatidylinositol 4,5-bisphosphate 3-kinase catalytic subunit gamma isoform [K21289; EC 2.7.1.153]
119421506: phosphoinositide 3-kinase regulatory subunit 5-like [K21290]
119422493: phosphoinositide 3-kinase regulatory subunit 6 [K21290]
pik3r5 (119423177): phosphoinositide 3-kinase regulatory subunit 5 [K21290]
akt3b (119422614): RAC-gamma serine/threonine-protein kinase [K04456; EC 2.7.11.1]
akt3a (119418640): RAC-gamma serine/threonine-protein kinase [K04456; EC 2.7.11.1]
akt1 (119427445): RAC-alpha serine/threonine-protein kinase [K04456; EC 2.7.11.1]
akt2 (119410556): RAC-beta serine/threonine-protein kinase isoform X1 [K04456; EC 2.7.11.1]

Compounds on the reference map, across all species
Calcium cation; H+; Diacylglycerol; Potassium cation; L-Noradrenaline; 3',5'-Cyclic AMP; L-Adrenaline; D-myo-Inositol 1,4,5-trisphosphate; Sodium cation; Isoproterenol

Related pathways
Calcium signaling pathway; Cardiac muscle contraction
